Glycogen biosynthesis in Leifsonia shinshuensis

Class: Glycan biosynthesis. Proteins placed by automatic annotation (unreviewed entries).

Member: glucose-1-phosphate adenylyltransferase (EC 2.7.7.27). Genes: glgC (HNR13_002276, A0A853CUJ2)
  alpha-D-glucose 1-phosphate + ATP + H(+) = ADP-alpha-D-glucose + diphosphate [RHEA:12120]
Member: maltokinase (EC 2.7.1.175). Genes: HNR13_001526 (A0A853CSB6)
  D-maltose + ATP = alpha-maltose 1-phosphate + ADP + H(+) [RHEA:31915]
Other members. Genes: glgB (HNR13_002604, A0A853CUG2)
